Oxidoreductases: acting on paired donors, with incorporation or reduction of molecular oxygen. The oxygen incorporated need not be derived from O2 (EC 1.14) in the metabolic network rhea_NEUCR of Neurospora crassa (strain ATCC 24698 / 74-OR23-1A / CBS 708.71 / DSM 1257 / FGSC 987)

- kynurenine 3-monooxygenase: NADP(+) + 3-hydroxy-L-kynurenine + H2O <=> NADPH + H(+) + L-kynurenine + O2 [generic compartment 1]. Genes: NCU06924. EC 1.14.13.9
- trimethyllysine dioxygenase: N(6),N(6),N(6)-trimethyl-L-lysine + 2-oxoglutarate + O2 <=> CO2 + succinate + (3S)-3-hydroxy-N(6),N(6),N(6)-trimethyl-L-lysine [generic compartment 1]. Genes: cbs-1. EC 1.14.11.8
- tyrosinase: 2 L-dopa + O2 <=> 2 L-dopaquinone + 2 H2O [generic compartment 1]. Genes: T. EC 1.14.18.1
- xanthine dioxygenase: urate + CO2 + succinate <=> 2-oxoglutarate + xanthine + O2 [generic compartment 1]. Genes: NCU09738. EC 1.14.11.48
- deoxyhypusine monooxygenase: [eIF5A protein]-deoxyhypusine + AH2 + O2 <=> [eIF5A protein]-hypusine + A + H2O [generic compartment 1]. Genes: NCU05252. EC 1.14.99.29
- Delta(7)-sterol 5(6)-desaturase: 2 Fe(II)-[cytochrome b5] + a Delta(7)-sterol + O2 <=> 2 Fe(III)-[cytochrome b5] + a Delta(5),Delta(7)-sterol + 2 H2O [generic compartment 1]. Genes: NCU06207. EC 1.14.19.20
- tyrosinase: L-tyrosine + O2 <=> L-dopaquinone + H2O [generic compartment 1]. Genes: T. EC 1.14.18.1
